Ribosome 30S subunit in Acidilutibacter cellobiosedens JN-28

Genome GCF_004103715.1 (Tissierellia); 21 of 21 orthologous groups present.

- RpsA, Ribosomal protein S1 (COG0539): EQM13_RS08995 (WP_071138665.1, 659 aa)
- RpsB, Ribosomal protein S2 (COG0052): EQM13_RS08605 (WP_071138735.1, 235 aa)
- RpsC, Ribosomal protein S3 (COG0092): EQM13_RS14375 (WP_071140210.1, 224 aa)
- RpsD, Ribosomal protein S4 or related protein (COG0522): EQM13_RS14270 (WP_071140229.1, 207 aa)
- RpsE, Ribosomal protein S5 (COG0098): EQM13_RS14320 (WP_071140220.1, 168 aa)
- RpsF, Ribosomal protein S6 (COG0360): EQM13_RS00150 (WP_071140561.1, 94 aa)
- RpsG, Ribosomal protein S7 (COG0049): EQM13_RS14425 (WP_071140201.1, 156 aa)
- RpsH, Ribosomal protein S8 (COG0096): EQM13_RS14335 (WP_071140218.1, 131 aa)
- RpsI, Ribosomal protein S9 (COG0103): EQM13_RS14230 (WP_114218426.1, 130 aa)
- RpsJ, Ribosomal protein S10 (COG0051): EQM13_RS14410 (WP_071140203.1, 107 aa)
- RpsK, Ribosomal protein S11 (COG0100): EQM13_RS14275 (WP_071140228.1, 132 aa)
- RpsL, Ribosomal protein S12 (COG0048): EQM13_RS14430 (WP_071140200.1, 137 aa)
- RpsM, Ribosomal protein S13 (COG0099): EQM13_RS14280 (WP_071140227.1, 122 aa)
- RpsN, Ribosomal protein S14 (COG0199): EQM13_RS14340 (WP_114218416.1, 61 aa)
- RpsO, Ribosomal protein S15P/S13E (COG0184): EQM13_RS08690 (WP_128752467.1, 89 aa)
- RpsP, Ribosomal protein S16 (COG0228): EQM13_RS08310 (WP_071138793.1, 98 aa)
- RpsQ, Ribosomal protein S17 (COG0186): EQM13_RS14360 (WP_071140213.1, 84 aa)
- RpsR, Ribosomal protein S18 (COG0238): EQM13_RS00160 (WP_071140563.1, 74 aa)
- RpsS, Ribosomal protein S19 (COG0185): EQM13_RS14385 (WP_071140208.1, 94 aa)
- RpsT, Ribosomal protein S20 (COG0268): EQM13_RS11500 (WP_071138991.1, 91 aa)
- RpsU, Ribosomal protein S21 (COG0828): EQM13_RS11425 (WP_071139004.1, 60 aa)
